Phosphate and sulfur in Verminephrobacter eiseniae EF01 2
Subsystem of EMBL GEMs Verminephrobacter eiseniae EF01 2, a genome-scale metabolic model of Verminephrobacter eiseniae EF01 2. It holds 3 reactions.
The model file names no subsystems; reactions are grouped by the subsystem or pathway that their identifiers have in BiGG, VMH, KEGG or MetaCyc, so a group may be only a fragment of its pathway.

reaction | equation | compartment | EC | gene rule | PMID
FmnRD dependent monooxygenase  methanesulfonate | Methanesulfonate + O2 + Flavin mononucleotide reduced -> Formaldehyde + FMN + H+ + H2O + Sulfite | cytosol | - | - | -
FMN dependent monooxygenase  hexanesulfonate | O2 + Flavin mononucleotide reduced + Hexanesulfonate -> FMN + H+ + H2O + Sulfite + Hexanal | cytosol | - | - | -
FMN dependent monooxygenase  taurine | O2 + Taurine + Flavin mononucleotide reduced -> FMN + H+ + H2O + Sulfite + Aminoacetaldehyde | cytosol | - | - | -